One subsystem of Gut microbiome atlas model msp_0510, a genome-scale metabolic model of [Clostridium] glycyrrhizinilyticum (metagenomic species pangenome msp_0510): 16 reactions.
The model file names no subsystems; reactions are grouped by the subsystem or pathway that their identifiers have in BiGG, VMH, KEGG or MetaCyc, so a group may be only a fragment of its pathway.

reaction | equation | compartment | EC | gene rule | PMID
2-Oxoglutaramate amidohydrolase | H2O + 2-Oxoglutaramate -> NH3 + 2-Oxoglutarate | cytosol | 3.5.1.3 | - | -
L-Glutamate:NADP+ oxidoreductase (transaminating) | NADPH + 2-Oxoglutarate + L-Glutamine + H+ -> NADP + 2 L-Glutamate | cytosol | 1.4.1.13 | - | -
L-Glutamate:ammonia ligase (ADP-forming) | ATP + NH3 + L-Glutamate -> ADP + Phosphate + L-Glutamine + H+ | cytosol | 6.3.1.2 | - | -
L-Glutamine amidohydrolase | H2O + L-Glutamine -> NH3 + L-Glutamate | cytosol | 3.5.1.2, 3.5.1.38, 6.3.5.5 | - | -
L-Aspartate:2-oxoglutarate aminotransferase | 2-Oxoglutarate + L-Aspartate <-> L-Glutamate + Oxaloacetate | cytosol | 2.6.1.1 | - | -
4-Aminobutanoate:2-oxoglutarate aminotransferase | 2-Oxoglutarate + GABA <-> L-Glutamate + 4-Oxobutanoate | cytosol | 2.6.1.19 | - | -
L-aspartate:L-glutamine amido-ligase (AMP-forming) | H2O + ATP + L-Aspartate + L-Glutamine -> PPi + AMP + L-Glutamate + L-Asparagine | cytosol | 6.3.5.4 | - | -
L-Asparagine amidohydrolase | H2O + L-Asparagine -> NH3 + L-Aspartate | cytosol | 3.5.1.1, 3.5.1.38 | - | -
L-Aspartic acid:oxygen oxidoreductase (deaminating) | H2O + O2 + L-Aspartate -> NH3 + H2O2 + Oxaloacetate | cytosol | 1.4.3.2, 1.4.3.16 | - | -
L-Aspartate:ammonia ligase (AMP-forming) | ATP + NH3 + L-Aspartate -> PPi + AMP + L-Asparagine | cytosol | 6.3.1.1 | - | -
L-Aspartate ammonia-lyase | L-Aspartate -> NH3 + Fumarate | cytosol | 3.5.1.38, 4.3.1.1 | - | -
L-Citrulline:L-aspartate ligase (AMP-forming) | ATP + L-Aspartate + Citrulline <-> PPi + AMP + L-Argininosuccinate | cytosol | 6.3.4.5 | - | -
N-(L-Argininosuccinate) arginie-lyase | L-Argininosuccinate -> L-Arginine + Fumarate | cytosol | 4.3.2.1 | - | -
L-Glutamine:D-fructose-6-phosphate aminotransferase (hexose | L-Glutamine + D-fructose-6-phosphate -> L-Glutamate + D-Glucosamine phosphate | cytosol | 2.6.1.16 | - | -
L-Glutamate:NADP+ oxidoreductase (deaminating) | NADPH + NH3 + 2-Oxoglutarate + H+ -> H2O + NADP + L-Glutamate | cytosol | 1.4.1.3, 1.4.1.4 | - | -
2-Oxosuccinamate amidohydrolase | H2O + 2-Oxosuccinamate -> NH3 + Oxaloacetate | cytosol | 3.5.1.3 | - | -

Subsystem: Alanine, aspartate and glutamate metabolism